Planktothrix_mougeotii_NIVA-CYA_405_net_KBase_model (jackmeersman/ComputationalBiologyResearch): Pantothenate and CoA biosynthesis
Organism: Planktothrix mougeotii
11 reactions and 8 genes.
The model file names no subsystems; reactions are grouped by the subsystem or pathway that their identifiers have in BiGG, VMH, KEGG or MetaCyc, so a group may be only a fragment of its pathway.

1. ATP:pantothenate 4'-phosphotransferase, EC 2.7.1.33
   ATP + PAN ⇌ ADP + H+ + 4-phosphopantothenate  (cytosol_0)
   Genes: kb|g.215939.CDS.4453

2. 4 Phosphopantothenate L cysteine ligase, EC 6.3.2.5
   CTP + L-Cysteine + 4-phosphopantothenate → PPi + CMP + 2 H+ + (R)-4'-Phosphopantothenoyl-L-cysteine  (cytosol_0)
   Genes: kb|g.215939.CDS.1435

3. N-[(R)-4'-Phosphopantothenoyl]-L-cysteine carboxy-lyase, EC 4.1.1.36
   H+ + (R)-4'-Phosphopantothenoyl-L-cysteine → CO2 + Phosphopantetheine  (cytosol_0)
   Genes: (kb|g.215939.CDS.1435) and (kb|g.215939.CDS.1435)

4. ATP:pantetheine-4'-phosphate adenylyltransferase, EC 2.7.7.3
   ATP + Phosphopantetheine ⇌ PPi + Dephospho-CoA  (cytosol_0)
   Genes: kb|g.215939.CDS.258

5. ATP:dephospho-CoA 3'-phosphotransferase, EC 2.7.1.24
   ATP + Dephospho-CoA → ADP + CoA + H+  (cytosol_0)
   Genes: kb|g.215939.CDS.405

6. 4 Phosphopantothenate L cysteine ligase, EC 6.3.2.5, 6.3.2.51
   ATP + L-Cysteine + 4-phosphopantothenate → PPi + AMP + 2 H+ + (R)-4'-Phosphopantothenoyl-L-cysteine  (cytosol_0)
   Genes: kb|g.215939.CDS.1435

7. Pantoate NADP 2 oxidoreductase, EC 1.1.1.169
   NADP + Pantoate ⇌ NADPH + H+ + 2-Dehydropantoate  (cytosol_0)
   Genes: kb|g.215939.CDS.4412

8. 5 10 Methylenetetrahydrofolate 3 methyl 2 oxobutanoate hydroxymethyltransferase, EC 2.1.2.11
   H2O + 3-Methyl-2-oxobutanoate + 5-10-Methylenetetrahydrofolate ⇌ Tetrahydrofolate + 2-Dehydropantoate  (cytosol_0)
   Genes: ((kb|g.215939.CDS.3044)) or ((kb|g.215939.CDS.3410))

9. 2,3-Dihydroxy-3-methylbutanoate:NADP+ oxidoreductase (isomerizing), EC 1.1.1.86
   NADPH + H+ + ALCTT ⇌ NADP + 2,3-Dihydroxy-isovalerate  (cytosol_0)
   Genes: ((kb|g.215939.CDS.4412)) or ((kb|g.215939.CDS.4412))

10. 2,3-Dihydroxy-3-methylbutanoate hydro-lyase, EC 4.2.1.9
   2,3-Dihydroxy-isovalerate → H2O + 3-Methyl-2-oxobutanoate  (cytosol_0)
   Genes: kb|g.215939.CDS.3531

11. CoA:apo-[acyl-carrier-protein] pantetheinephosphotransferase, EC 2.7.8.-, 2.7.8.7
   apo-ACP + CoA → ACP + Adenosine 3-5-bisphosphate  (cytosol_0)
   Genes: unknown gene